2508867.3 (emmamglass/ProbioticsAndWomensHealth): Nicotinate and nicotinamide metabolism
Organism: Prevotella brunnea
15 reactions and 19 genes.
The model file names no subsystems; reactions are grouped by the subsystem or pathway that their identifiers have in BiGG, VMH, KEGG or MetaCyc, so a group may be only a fragment of its pathway.
Gene identifiers with a prefix, such as pbt:ING2E5B_0323, appear to be sequence matches in KEGG and can belong to other species.

1. NAD diphosphatase (rxn38181_c), EC 3.6.1.22, 3.6.1.9
   H2O + NAD → AMP + 2 H+ + Nicotinamide ribonucleotide  (cytosol)
   Genes: pbt:ING2E5B_0323 or pje:CRM71_04505

2. Nicotinamide ribonucleotide phosphohydrolase (rxn30860_c), EC 3.1.3.5
   Nicotinamide ribonucleotide + H2O ⇌ N-Ribosylnicotinamide + Phosphate  (cytosol)
   Genes: caf:AL524_06870 or dun:FDZ78_08885 or aru:ASPU41_09015 or pfus:ADJ77_00860 or bxy:BXY_06030 or pit:PIN17_A1035 or pmz:HMPREF0659_A6915

3. N-Ribosylnicotinamide:orthophosphate ribosyltransferase (rxn01646_c), EC 2.4.2.1
   Phosphate + N-Ribosylnicotinamide ⇌ Nicotinamide + H+ + Ribose 1-phosphate  (cytosol)
   Genes: pit:PIN17_A1802

4. Nicotinamide amidohydrolase (rxn00938_c), EC 3.5.1.19, 3.5.1.4
   H2O + Nicotinamide ⇌ Niacin + NH3  (cytosol)

5. Nicotinate Phosphoribosyltransferase (rxn31946_c), EC 2.4.2.11
   PPi + Nicotinate ribonucleotide ⇌ Niacin + PRPP  (cytosol)
   Genes: pit:PIN17_A0536

6. Nicotinate D-ribonucleoside:orthophosphate ribosyltransferase (rxn01647_c), EC 2.4.2.1
   Nicotinate D-ribonucleoside + Phosphate ⇌ H+ + Niacin + Ribose 1-phosphate  (cytosol)
   Genes: pit:PIN17_A1802

7. Atp:Nicotinamide-Nucleotide Adenylyltransferase, Nucleus (rxn35311_c), EC 2.7.7.1, 2.7.7.18
   ATP + Nicotinamide ribonucleotide ⇌ NAD + PPi  (cytosol)
   Genes: gdj:Gdia_1083 or pfus:ADJ77_05160

8. Nicotinamide-D-ribonucleotide amidohydrolase (rxn01669_c), EC 3.5.1.42
   H2O + Nicotinamide ribonucleotide ⇌ NH3 + Nicotinate ribonucleotide  (cytosol)
   Genes: pit:PIN17_0454

9. Nicotinate D-ribonucleotide phosphohydrolase (rxn02400_c), EC 3.1.3.5
   Nicotinate ribonucleotide + H2O → Nicotinate D-ribonucleoside + Phosphate  (cytosol)
   Genes: caf:AL524_06870 or dun:FDZ78_08885 or aru:ASPU41_09015 or pfus:ADJ77_00860 or bxy:BXY_06030 or pit:PIN17_A1035 or pmz:HMPREF0659_A6915

10. Deamino-NAD+ nucleotidohydrolase (rxn02154_c), EC 3.6.1.22, 3.6.1.9
   Deamido-NAD + H2O ⇌ AMP + 2 H+ + Nicotinate ribonucleotide  (cytosol)
   Genes: pbt:ING2E5B_0323 or pje:CRM71_04505

11. Atp:Nicotinamide-Nucleotide Adenylyltransferase, Nucleus (rxn35310_c), EC 2.7.7.1, 2.7.7.18
   ATP + Nicotinate ribonucleotide → PPi + Deamido-NAD  (cytosol)
   Genes: gdj:Gdia_1083 or pfus:ADJ77_05160

12. Nad(+) Synthase (Glutamine-Hydrolysing) (rxn33083_c), EC 6.3.5.1
   H2O + ATP + L-Glutamine + Deamido-NAD → NAD + PPi + AMP + L-Glutamate + 2 H+  (cytosol)
   Genes: pit:PIN17_0152

13. Rxnbwi-19.X (rxn38696_c), EC 2.7.1.23
   ATP + NAD ⇌ NADP + ADP + H+  (cytosol)
   Genes: pit:PIN17_A0186

14. L-Aspartate Oxidase (rxn20003_c), EC 1.4.3.16
   O2 + L-Aspartate → Iminoaspartate + H2O2  (cytosol)
   Genes: pit:PIN17_A1854

15. Quinolinate Synthase (rxn20661_c), EC 2.5.1.72
   Glycerone-phosphate + Iminoaspartate → Quinolinate + 2 H2O + Phosphate + H+  (cytosol)
   Genes: pdn:HMPREF9137_0205 or saga:M5M_19155

Genes: caf:AL524_06870, dun:FDZ78_08885, aru:ASPU41_09015, pfus:ADJ77_00860, bxy:BXY_06030, pit:PIN17_A1035, pmz:HMPREF0659_A6915, pbt:ING2E5B_0323, pje:CRM71_04505, pit:PIN17_A0186, gdj:Gdia_1083, pfus:ADJ77_05160, pit:PIN17_0152, pit:PIN17_A0536, pit:PIN17_A1802, pit:PIN17_A1854, pdn:HMPREF9137_0205, saga:M5M_19155, pit:PIN17_0454